Non-homologous end-joining - Filimonas lacunae
KEGG pathway fln03450
Organism: Filimonas lacunae (Prokaryotes > Bacteria > Bacteroidota > Filimonas)
Derived from the reference map by orthology, which does not show that the pathway is active here.
Class: Genetic Information Processing > Replication and repair

Nonhomologous end joining (NHEJ) eliminates DNA double-strand breaks (DSBs) by direct ligation. NHEJ involves binding of the KU heterodimer to double-stranded DNA ends, recruitment of DNA-PKcs (MRX complex in yeast), processing of ends, and recruitment of the DNA ligase IV (LIG4)-XRCC4 complex, which brings about ligation. A recent study shows that bacteria accomplish NHEJ using just two proteins (Ku and DNA ligase), whereas eukaryotes require many factors. NHEJ repairs DSBs at all stages of the cell cycle, bringing about the ligation of two DNA DSBs without the need for sequence homology, and so is error-prone.

Genes
- FLA_2074: Ku domain protein [K10979]
- FLA_6428: ATP-dependent DNA ligase clustered with Ku protein, LigD [K01971; EC 6.5.1.1]
